AMP biosynthesis via de novo pathway in Pontivivens ytuae

Class: Purine metabolism. Proteins placed by automatic annotation (unreviewed entries).

Sub-pathway: AMP from IMP
Step 1 of 2: adenylosuccinate synthase (EC 6.3.4.4). Genes: purA (I0K15_20675, A0A7S9LRV5)
  IMP + L-aspartate + GTP = N(6)-(1,2-dicarboxyethyl)-AMP + GDP + phosphate + 2 H(+) [RHEA:15753]
Step 2 of 2: adenylosuccinate lyase (EC 4.3.2.2). Genes: I0K15_18305 (A0A7S9QCU0)
  (2S)-2-[5-amino-1-(5-phospho-beta-D-ribosyl)imidazole-4-carboxamido]succinate = 5-amino-1-(5-phospho-beta-D-ribosyl)imidazole-4-carboxamide + fumarate [RHEA:23920]
  N(6)-(1,2-dicarboxyethyl)-AMP = fumarate + AMP [RHEA:16853]
